Asb5
Organism: Rattus norvegicus (translated from human by orthology)
Identifier: A0A8I6GE39

Regulation collected from pathway and interaction resources:
A0A0G2JSI8 regulates transcription of Asb5 [HTRIdb; PMID 20610535]